Pathway: phenylketonuria pathway
Species: Heterocephalus glaber
Database: Rat Genome Database Pathway Ontology annotations
Description: A group of autosomal recessive disorders resulting from alterations in amino acid metabolism, mostly due to deficiency of hepatic phenylalanine hydroxylase. The enzyme catalyzes the hydroxylation of phenylalanine to tyrosine.
Identifier: PW:0001805
Synonyms: Følling's disease pathway; phenylalaninemia pathway; phenylketonuria disease pathway; PKU pathway
Parent terms: is a inborn error of amino acid metabolism pathway; is a inborn error of brain metabolic pathway
Evidence codes: ISO sequence orthology

Genes annotated directly: ISO from SMPDB (11):
- Pah (phenylalanine hydroxylase)
- Yars1 (tyrosyl-tRNA synthetase 1)
- Hpd (4-hydroxyphenylpyruvate dioxygenase)
- Farsb (phenylalanyl-tRNA synthetase subunit beta)
- Il4i1 (interleukin 4 induced 1)
- Tat (tyrosine aminotransferase)
- Hgd (homogentisate 1,2-dioxygenase)
- Fah (fumarylacetoacetate hydrolase)
- Farsa (phenylalanyl-tRNA synthetase subunit alpha)
- Gstz1 (glutathione S-transferase zeta 1)
- Got1 (glutamic-oxaloacetic transaminase 1)
